Organism: Aegilops tauschii
Source: MapMan bin assignment (PLAZA 5.0)

ATPase component SYD/BRM/MINU (3):
AET7Gv20516000, AET6Gv20079800, AET1Gv20217300

Component SWI3 (5):
AET4Gv20109900, AET5Gv20326400, AET4Gv20201300, AET2Gv20762000, AET6Gv20425000

Component SWP73 (1):
AET2Gv20637500

Component ARP7 (1):
AET5Gv20978600

MapMan bin: Chromatin organisation > nucleosome remodeling > SWI/SNF chromatin remodeling complexes > core modules
Identifier: 12.4.1.1
Parent bin: Chromatin organisation > nucleosome remodeling > SWI/SNF chromatin remodeling complexes
Child terms with annotated genes: Chromatin organisation > nucleosome remodeling > SWI/SNF chromatin remodeling complexes > core modules > ATPase component SYD/BRM/MINU (3); Chromatin organisation > nucleosome remodeling > SWI/SNF chromatin remodeling complexes > core modules > component SWI3 (5); Chromatin organisation > nucleosome remodeling > SWI/SNF chromatin remodeling complexes > core modules > component SWP73 (1); Chromatin organisation > nucleosome remodeling > SWI/SNF chromatin remodeling complexes > core modules > component ARP7 (1)
